# Protein biosynthesis > translation initiation > Pre-Initiation Complex (PIC) module > eIF3 mRNA-to-PIC binding complex > component eIF3h

Organism: Magnolia biondii
Source: MapMan bin assignment (PLAZA 5.0)

Genes assigned to this bin (1):
- MBI07_g06132_MAGBIO

Identifier: 17.4.1.3.8
Parent bin: Protein biosynthesis > translation initiation > Pre-Initiation Complex (PIC) module > eIF3 mRNA-to-PIC binding complex
